Inorganic Ion Transport and Metabolism in Herbaspirillum frisingense AA6
Subsystem of EMBL GEMs Herbaspirillum frisingense AA6, a genome-scale metabolic model of Herbaspirillum frisingense AA6. It holds 41 reactions and 35 genes.
The model file names no subsystems; reactions are grouped by the subsystem or pathway that their identifiers have in BiGG, VMH, KEGG or MetaCyc, so a group may be only a fragment of its pathway.

reaction | equation | compartment | EC | gene rule | PMID
Arsenate reductase | Arsenate + 2 Reduced glutathione → Arsenite + Oxidized glutathione + H2O | cytosol | 1.20.4.1 | - | -
Chloride transport out via proton antiport (2:1) (periplasm) | H+ [cytosol] + 2 Chloride [periplasm] → 2 Chloride [cytosol] + H+ [periplasm] | several | - | WP_079215180.1 or WP_079215556.1 or WP_079216578.1 | -
Cuprous Oxidase (Cu+1) | 4 Cu+ + 4 H+ + O2 → 4 Cu2+ + 2 H2O | periplasm | 1.16.3 | WP_079214245.1 | -
Copper transport in via permease (no H+) | Cu2+ [periplasm] → Cu2+ [cytosol] | several | - | WP_079218235.1 | -
FMNH2-dependent monooxygenase | Reduced FMN + Isethionic acid + O2 → FMN + Glycolaldehyde + H+ + H2O + Sulfite | cytosol | 1.14.14.5 | WP_079214288.1 | -
FMNH2-dependent monooxygenase (methanesulfonate) | Reduced FMN + Methanesulfonate + O2 → Formaldehyde + FMN + H+ + H2O + Sulfite | cytosol | 1.14.14.5 | WP_079214288.1 | -
FMNH2-dependent monooxygenase (ethanesulfonate) | Ethanesulfonate + Reduced FMN + O2 → Acetaldehyde + FMN + H+ + H2O + Sulfite | cytosol | - | WP_079214288.1 | -
FMNH2-dependent monooxygenase (butanesulfonate) | Butanesulfonate + Reduced FMN + O2 → Butanal + FMN + H+ + H2O + Sulfite | cytosol | 1.14.14.5 | WP_079214288.1 | -
FMNH2-dependent monooxygenase (sulfoacetate) | Reduced FMN + O2 + Sulfoacetate → FMN + Glyoxylate + H+ + H2O + Sulfite | cytosol | - | WP_079214288.1 | -
Iron (II) transport via ABC system (periplasm) | ATP [cytosol] + H2O [cytosol] + Fe2+ [periplasm] → ADP [cytosol] + Fe2+ [cytosol] + H+ [cytosol] + Phosphate [cytosol] | several | - | WP_079217074.1 or WP_079217775.1 | -
Iron (+2) transport in via permease (no H+) | Fe2+ [periplasm] → Fe2+ [cytosol] | several | - | WP_079218235.1 | -
Fe-enterobactin transport via ABC system (periplasm) | ATP [cytosol] + H2O [cytosol] + Fe-enterobactin [periplasm] → ADP [cytosol] + Fe-enterobactin [cytosol] + H+ [cytosol] + Phosphate [cytosol] | several | 3.6.3.34 | - | -
Fe-enterobactin reduction (Fe(III)-unloading) | Flavin adenine dinucleotide reduced + 2 Fe-enterobactin → 2 Enterochelin + Flavin adenine dinucleotide oxidized + 2 Fe2+ + 2 H+ | cytosol | - | - | -
Enterochelin transport (secretion periplasm) | Enterochelin [periplasm] + H+ [periplasm] → H+ [cytosol] + Enterochelin [extracellular space] | several | - | WP_079216020.1 or WP_079216945.1 | -
Ferroxidase | 4 Fe2+ + 4 H+ + O2 → 4 Fe3+ + 2 H2O | periplasm | 1.16.3.1 | WP_079214245.1 | -
Iron (III) transport via ABC system (periplasm to cytoplasm) | ATP [cytosol] + H2O [cytosol] + Fe3+ [periplasm] → ADP [cytosol] + Fe3+ [cytosol] + H+ [cytosol] + Phosphate [cytosol] | several | 3.6.3.30 | WP_079215061.1 and WP_079215382.1 and WP_079215728.1 | -
Magnesium (+2) transport in via diffusion | Magnesium [periplasm] → Magnesium [cytosol] | several | - | WP_079217043.1 | -
Magnesium (Mg+2) ABC transporter (ubtake, periplasm) | ATP [cytosol] + H2O [cytosol] + Magnesium [periplasm] → ADP [cytosol] + H+ [cytosol] + Magnesium [cytosol] + Phosphate [cytosol] | several | 3.6.3.2 | WP_079216358.1 or WP_079218808.1 | -
Molybdate transport via ABC system (periplasm) | ATP [cytosol] + H2O [cytosol] + Molybdate [periplasm] → ADP [cytosol] + H+ [cytosol] + Molybdate [cytosol] + Phosphate [cytosol] | several | 3.6.3.29 | WP_079214285.1 and WP_079214293.1 and WP_079214294.1 and WP_079214295.1 | -
Sodium proton antiporter (H:NA is 2) (periplasm) | Sodium [cytosol] + 2 H+ [periplasm] → 2 H+ [cytosol] + Sodium [periplasm] | several | - | WP_079214999.1 | -
Sodium transport out via proton antiport (cytoplasm to periplasm) | Sodium [cytosol] + H+ [periplasm] → H+ [cytosol] + Sodium [periplasm] | several | - | WP_079214931.1 | -
Ammonia reversible transport (periplasm) | Ammonium [periplasm] ⇌ Ammonium [cytosol] | several | - | WP_079217301.1 (can also be spontaneous) | -
O2 transport via diffusion (periplasm) | O2 [periplasm] ⇌ O2 [cytosol] | several | - | none (spontaneous) | -
Phosphate reversible transport via symport (periplasm) | H+ [periplasm] + Phosphate [periplasm] ⇌ H+ [cytosol] + Phosphate [cytosol] | several | - | WP_079215220.1 | -
Phosphate transport via ABC system (uptake, periplasm) | ATP [cytosol] + H2O [cytosol] + Phosphate [periplasm] → ADP [cytosol] + H+ [cytosol] + 2 Phosphate [cytosol] | several | 3.6.3.27 | WP_079216013.1 and WP_079216015.1 and WP_079216017.1 and WP_079216020.1 | -
Sulfate transport via ABC system (periplasm) | ATP [cytosol] + H2O [cytosol] + Sulfate [periplasm] → ADP [cytosol] + H+ [cytosol] + Phosphate [cytosol] + Sulfate [cytosol] | several | 3.6.3.25 | WP_079214285.1 and WP_079214293.1 and WP_079214294.1 and WP_079214295.1 | -
Thiosulfate transport via ABC system (periplasm) | ATP [cytosol] + H2O [cytosol] + Thiosulfate [periplasm] → ADP [cytosol] + H+ [cytosol] + Phosphate [cytosol] + Thiosulfate [cytosol] | several | 3.6.3.25 | WP_079214285.1 and WP_079214293.1 and WP_079214294.1 and WP_079214295.1 | -
Cadmium (Cd+2) transport out via proton antiport (periplasm) | Cadmium [cytosol] + H+ [periplasm] → H+ [cytosol] + Cadmium [periplasm] | several | - | WP_079215275.1 | -
Cadmium (+2) transport in via permease (no H+) | Cadmium [periplasm] → Cadmium [cytosol] | several | - | WP_079218235.1 | -
Cobalt (Co+2) transport out via proton antiport (periplasm) | Co2+ [cytosol] + H+ [periplasm] → H+ [cytosol] + Co2+ [periplasm] | several | - | WP_079215275.1 | -
Cobalt transport in via permease (no H+) | Co2+ [periplasm] → Co2+ [cytosol] | several | - | WP_079217043.1 or WP_079218235.1 | -
Potassium ABC transporter (periplasm) | ATP [cytosol] + H2O [cytosol] + Potassium [periplasm] → ADP [cytosol] + H+ [cytosol] + Potassium [cytosol] + Phosphate [cytosol] | several | 3.6.3.12 | WP_079218360.1 and WP_079218361.1 and WP_079219332.1 | -
Potassium transport out via proton antiport (periplasm) | Potassium [cytosol] + H+ [periplasm] → H+ [cytosol] + Potassium [periplasm] | several | - | WP_079214931.1 or WP_079215317.1 or WP_079217875.1 or WP_079218195.1 | -
Potassium transport in via proton symport (periplasm) | H+ [periplasm] + Potassium [periplasm] → H+ [cytosol] + Potassium [cytosol] | several | - | WP_079217317.1 | -
Manganese (Mn+2) transport out via proton antiport (periplasm) | Mn2+ [cytosol] + H+ [periplasm] → H+ [cytosol] + Mn2+ [periplasm] | several | - | WP_079215275.1 | -
Manganese transport in via permease (no H+) | Mn2+ [periplasm] → Mn2+ [cytosol] | several | - | WP_079218235.1 | -
Nickle (Ni+2) transport out via proton antiport (periplasm) | Nickel [cytosol] + H+ [periplasm] → H+ [cytosol] + Nickel [periplasm] | several | - | WP_079215275.1 | -
Nickel (+2) transport in via permease (no H+) | Nickel [periplasm] → Nickel [cytosol] | several | - | WP_079217043.1 | -
Nickel transport via ABC system (uptake, periplasm) | ATP [cytosol] + H2O [cytosol] + Nickel [periplasm] → ADP [cytosol] + H+ [cytosol] + Nickel [cytosol] + Phosphate [cytosol] | several | 3.6.3.24 | WP_079218808.1 | -
Zinc (Zn+2) transport out via proton antiport (periplasm) | Zinc [cytosol] + H+ [periplasm] → H+ [cytosol] + Zinc [periplasm] | several | - | WP_079215275.1 | -
Zinc transport in via permease (no H+) | Zinc [periplasm] → Zinc [cytosol] | several | - | WP_079218235.1 | -